MapMan bin: Multi-process regulation > phosphatidylinositol and inositol phosphate system > degradation > SAC phosphoinositide phosphatase activities
Species: Saccharum spontaneum
Database: MapMan bin assignment (PLAZA 5.0)
Identifier: 27.5.2.7
Parent bin: Multi-process regulation > phosphatidylinositol and inositol phosphate system > degradation
Child terms with annotated genes: Multi-process regulation > phosphatidylinositol and inositol phosphate system > degradation > SAC phosphoinositide phosphatase activities > SAC-group-I phosphoinositide 3,5-phosphatase (12); Multi-process regulation > phosphatidylinositol and inositol phosphate system > degradation > SAC phosphoinositide phosphatase activities > SAC-group-II  phosphoinositide 3-/4-phosphatase (5); Multi-process regulation > phosphatidylinositol and inositol phosphate system > degradation > SAC phosphoinositide phosphatase activities > SAC-group-III phosphoinositide phosphatase (5)

Multi-process regulation > phosphatidylinositol and inositol phosphate system > degradation > SAC phosphoinositide phosphatase activities > SAC-group-I phosphoinositide 3,5-phosphatase (12):
- Sspon.06G0024660-2C
- Sspon.01G0004540-3C
- Sspon.01G0004550-2B
- Sspon.01G0004550-1A
- Sspon.06G0024640-1B
- Sspon.01G0004540-2B
- Sspon.04G0031140-1C
- Sspon.08G0012430-1A
- Sspon.06G0034730-1D
- Sspon.08G0012430-3C
- Sspon.01G0004540-1A
- Sspon.08G0012430-2B

Multi-process regulation > phosphatidylinositol and inositol phosphate system > degradation > SAC phosphoinositide phosphatase activities > SAC-group-II  phosphoinositide 3-/4-phosphatase (5):
Sspon.01G0037820-2C, Sspon.01G0037820-3D, Sspon.04G0010330-1A, Sspon.04G0010330-2B, Sspon.04G0010330-3D

Multi-process regulation > phosphatidylinositol and inositol phosphate system > degradation > SAC phosphoinositide phosphatase activities > SAC-group-III phosphoinositide phosphatase (5):
Sspon.04G0021550-2C Sspon.04G0021550-3D Sspon.04G0000180-1A Sspon.04G0021550-1B Sspon.04G0019780-1A
